Organism: Oryza brachyantha
Source: MapMan bin assignment (PLAZA 5.0)

Outer ring (12):
OB08G17770 OB01G32490 LOC102709727 LOC102710246 LOC102706372 LOC102722435 LOC102703937 OB12G11930 OB01G39560 LOC102706333 LOC102706216 LOC102703287

Inner ring (5):
- LOC102699288 (nuclear pore complex protein NUP205)
- LOC102701515 (protein CPR-5-like)
- LOC102709052 (protein CPR-5-like)
- LOC102721481 (uncharacterized LOC102721481)
- LOC102706454 (nuclear pore complex protein NUP155)

Linker subcomplex (2):
LOC102722663 LOC102709738

Transmembrane ring (2):
- LOC102705559 (nuclear pore complex protein GP210)
- OB02G35400

Basket (4):
- LOC102716081 (nuclear pore complex protein NUP1)
- LOC102718833 (nuclear pore complex protein NUP50B-like)
- OB02G39060
- OB03G43660

Central subcomplex (7):
- LOC102702327 (nuclear pore complex protein NUP98A-like)
- LOC102709307 (nuclear pore complex protein NUP58)
- LOC102710799 (nuclear pore complex protein NUP54)
- LOC102711851 (nuclear pore complex protein NUP98A)
- LOC102719630 (nuclear pore complex protein NUP62)
- OB01G16430
- OB05G30690

Cytoplasmic filaments (2):
LOC102710991 LOC102712099

MapMan bin: Protein translocation > nucleus > nucleocytoplasmic transport > nuclear pore complex (NPC)
Identifier: 23.5.1.1
Parent bin: Protein translocation > nucleus > nucleocytoplasmic transport
Child terms with annotated genes: Protein translocation > nucleus > nucleocytoplasmic transport > nuclear pore complex (NPC) > outer ring (12); Protein translocation > nucleus > nucleocytoplasmic transport > nuclear pore complex (NPC) > inner ring (5); Protein translocation > nucleus > nucleocytoplasmic transport > nuclear pore complex (NPC) > linker subcomplex (2); Protein translocation > nucleus > nucleocytoplasmic transport > nuclear pore complex (NPC) > transmembrane ring (2); Protein translocation > nucleus > nucleocytoplasmic transport > nuclear pore complex (NPC) > nuclear basket (4); Protein translocation > nucleus > nucleocytoplasmic transport > nuclear pore complex (NPC) > central subcomplex (7); Protein translocation > nucleus > nucleocytoplasmic transport > nuclear pore complex (NPC) > cytoplasmic filaments (2)
